Lycopene biosynthesis in Chlorella sorokiniana

Class: Carotenoid biosynthesis. Proteins placed by automatic annotation (unreviewed entries).

Member: 15-cis-phytoene desaturase (EC 1.3.5.5). Genes: C2E21_4713 (A0A2P6TR05)
  2 a plastoquinone + 15-cis-phytoene = 9,9',15-tri-cis-zeta-carotene + 2 a plastoquinol [RHEA:30287]
Member: 9,9'-di-cis-zeta-carotene desaturase (EC 1.3.5.6). Genes: C2E21_8328 (A0A2P6TFB0)
  9,9'-di-cis-zeta-carotene + 2 a quinone = 7,7',9,9'-tetra-cis-lycopene + 2 a quinol [RHEA:30955]
Member: prolycopene isomerase (EC 5.2.1.13). Genes: C2E21_7923 (A0A2P6TG93)
  7,7',9,9'-tetra-cis-lycopene = all-trans-lycopene [RHEA:30971]
